A KEGG organism pathway
Organism: Myxocyprinus asiaticus (Chinese sucker) (Eukaryotes > Animals > Fishes > Cypriniformes)
The steps and any description are KEGG's general ones. This genome's genes are matched to them by orthology.

## Interactions and regulation (reference wiring, genes placed by orthology)
Key: -> activation, -| inhibition, => induced expression, =| repressed expression, --- binding, -+- dissociation, ..> indirect effect, -/- lost interaction, ... state change.
vamp1a group (vamp1a, vamp2, vamp3, 127453032 [VAMP1], 127433189 [VAMP2]) -> the complex of 127411270 [SNAP23] group (127411270 [SNAP23], 127411271 [SNAP23], 127454895 [SNAP23], 127454941 [SNAP23]) + stx1a group (stx1a, stx3b, 127414775 [STX1B_2_3], 127417931 [STX1B_2_3], 127420846 [STX1B_2_3], 127424152 [STX1B_2_3], 127424880 [STX1B_2_3], 127428951 [STX1B_2_3], 127431093 [STX1B_2_3], 127443377 [STX1B_2_3], 127444598 [STX1B_2_3], 127423675 [STX4], 127427306 [STX4])
127433520 [YKT6] -> stx7l
127441674 [SEC22]/127442494 [SEC22] -> the complex of bnip1a + 127439183 [USE1] + stx18

## Genes
stx1a (127421961): syntaxin 1A [K04560]
stx3b (127412897): syntaxin 3b isoform X1 [K08486]
127414775: syntaxin-2-like isoform X1 [K08486]
127417931: syntaxin-3-like isoform X1 [K08486]
127420846: syntaxin-1B [K08486]
127424152: syntaxin-2-like isoform X1 [K08486]
127424880: syntaxin-1B [K08486]
127428951: syntaxin-2-like [K08486]
127431093: syntaxin-2-like isoform X1 [K08486]
127443377: syntaxin-3-like isoform X1 [K08486]
127444598: syntaxin-3-like [K08486]
stx7l (127415688): syntaxin-7 [K08488]
stx18 (127418100): syntaxin 18 [K08492]
127450820: Golgi SNAP receptor complex member 2-like [K08496]
127451842: Golgi SNAP receptor complex member 2-like [K08496]
bnip1a (127417573): vesicle transport protein SEC20 [K08497]
127439183: vesicle transport protein USE1-like [K08507]
127411270: synaptosomal-associated protein 23-like isoform X1 [K08508]
127411271: synaptosomal-associated protein 23-like [K08508]
127454895: synaptosomal-associated protein 23-like isoform X1 [K08508]
127454941: synaptosomal-associated protein 23-like [K08508]
snap29 (127414580): synaptosomal-associated protein 29 [K08509]
127453032: vesicle-associated membrane protein 1 [K08510]
127428526: vesicle-associated membrane protein 8 [K08512]
127432423: vesicle-associated membrane protein 8 [K08512]
si:ch73-234b20.5 (127432673): vesicle-associated membrane protein 8 [K08512]
vamp7 (127413349): vesicle-associated membrane protein 7 isoform X1 [K08515]
127433520: synaptobrevin homolog YKT6-like [K08516]
127441674: vesicle-trafficking protein SEC22b-A-like [K08517]
127442494: vesicle-trafficking protein SEC22b-A [K08517]
127423675: syntaxin-4-like [K13502]
127427306: syntaxin-4-like isoform X1 [K13502]
vamp1a (127421285): vesicle associated membrane protein 1a [K13504]
vamp2 (127433043): vesicle-associated membrane protein 2 [K13504]
127433189: vesicle-associated membrane protein 2-like [K13504]
vamp3 (127427938): vesicle-associated membrane protein 3 isoform X1 [K13505]

The pathway described above: SNARE interactions in vesicular transport - Myxocyprinus asiaticus (Chinese sucker)
KEGG pathway masi04130
Class: Genetic Information Processing > Folding, sorting and degradation
